Glycerophospholipid metabolism in Sphingobacterium athyrii

Class: Membrane lipid metabolism. Proteins placed by automatic annotation (unreviewed entries).

Member: glycerol-3-phosphate dehydrogenase [NAD(P)(+)] (EC 1.1.1.94); glycerol-3-phosphate dehydrogenase (NAD(+)) (EC 1.1.1.8). Genes: gpsA (DCO56_10860, A0A363NSY0)
  sn-glycerol 3-phosphate + NAD(+) = dihydroxyacetone phosphate + NADH + H(+) [RHEA:11092]
  sn-glycerol 3-phosphate + NADP(+) = dihydroxyacetone phosphate + NADPH + H(+) [RHEA:11096]
